A KEGG organism pathway
Organism: Talaromyces rugulosus (Eukaryotes > Fungi > Ascomycetes > Eurotiomycetes)
The steps and any description are KEGG's general ones. This genome's genes are matched to them by orthology.

Reactions:
- cis-4-Hydroxy-D-proline => 1-Pyrroline-4-hydroxy-2-carboxylate. cis-4-Hydroxy-D-proline + Oxygen <=> 1-Pyrroline-4-hydroxy-2-carboxylate + Hydrogen peroxide (R04221, EC 1.4.3.3). Catalysed by D-amino-acid oxidase: TRUGW13939_08536, TRUGW13939_00347, TRUGW13939_10389, TRUGW13939_01718, TRUGW13939_02197, TRUGW13939_10897, TRUGW13939_11803, TRUGW13939_05182.
- D-Arginine => D-Ornithine. D-Arginine + H2O <=> D-Ornithine + Urea (R02458, EC 3.5.3.10). Catalysed by guanidinobutyrase / D-arginase: TRUGW13939_06297, TRUGW13939_02587.
- D-Ornithine => 5-Amino-2-oxopentanoic acid. D-Ornithine + H2O + Oxygen <=> 5-Amino-2-oxopentanoic acid + Ammonia + Hydrogen peroxide (R02457, EC 1.4.3.3). Catalysed by D-amino-acid oxidase: TRUGW13939_08536, TRUGW13939_00347, TRUGW13939_10389, TRUGW13939_01718, TRUGW13939_02197, TRUGW13939_10897, TRUGW13939_11803, TRUGW13939_05182.
- D-Arginine => 5-Guanidino-2-oxopentanoate. D-Arginine + H2O + Oxygen <=> 5-Guanidino-2-oxopentanoate + Ammonia + Hydrogen peroxide (R02923, EC 1.4.3.3). Catalysed by D-amino-acid oxidase: TRUGW13939_08536, TRUGW13939_00347, TRUGW13939_10389, TRUGW13939_01718, TRUGW13939_02197, TRUGW13939_10897, TRUGW13939_11803, TRUGW13939_05182.
- D-Serine <=> Pyruvate. D-Serine <=> Pyruvate + Ammonia (R00221, EC 4.3.1.18). Catalysed by D-serine ammonia-lyase: TRUGW13939_10470.
- D-Proline => 1-Pyrroline-2-carboxylate. D-Proline + Oxygen <=> 1-Pyrroline-2-carboxylate + Hydrogen peroxide (R02894, EC 1.4.3.3). Catalysed by D-amino-acid oxidase: TRUGW13939_08536, TRUGW13939_00347, TRUGW13939_10389, TRUGW13939_01718, TRUGW13939_02197, TRUGW13939_10897, TRUGW13939_11803, TRUGW13939_05182.

Name of this pathway: D-Amino acid metabolism - Talaromyces rugulosus
KEGG pathway trg00470
Class: Metabolism > Metabolism of other amino acids
